# Amino acid metabolism > biosynthesis > aspartate family > aspartate-derived amino acids > lysine > diaminopimelate epimerase

Organism: Eragrostis curvula
Source: MapMan bin assignment (PLAZA 5.0)

Genes assigned to this bin (2):
- EJB05_01014
- EJB05_01031

Identifier: 4.1.2.2.3.4
Parent bin: Amino acid metabolism > biosynthesis > aspartate family > aspartate-derived amino acids > lysine
